[NiFe] hydrogenase maturation in Legionella pneumophila subsp. pneumophila str. Philadelphia 1

Class: Protein modification. Proteins placed by automatic annotation (unreviewed entries).

Member. Genes: hypF (lpg2474, Q5ZSP3)
  C-terminal L-cysteinyl-[HypE protein] + carbamoyl phosphate + ATP + H2O = C-terminal S-carboxamide-L-cysteinyl-[HypE protein] + AMP + phosphate + diphosphate + H(+) [RHEA:55636]
